Glycolysis in Neisseria chenwenguii

Class: Carbohydrate degradation. Proteins placed by automatic annotation (unreviewed entries).

Sub-pathway: D-glyceraldehyde 3-phosphate and glycerone phosphate from D-glucose
Step 2 of 4: glucose-6-phosphate isomerase (EC 5.3.1.9). Genes: pgi (BG910_00945, A0A220RZC3), pgi (BG910_07015, A0A220S2C2)
  alpha-D-glucose 6-phosphate = beta-D-fructose 6-phosphate [RHEA:11816]
Step 4 of 4: fructose-bisphosphate aldolase (EC 4.1.2.13). Genes: BG910_04060 (A0A220S0N9)
  beta-D-fructose 1,6-bisphosphate = D-glyceraldehyde 3-phosphate + dihydroxyacetone phosphate [RHEA:14729]

Sub-pathway: D-glyceraldehyde 3-phosphate from glycerone phosphate
Step 1 of 1: triose-phosphate isomerase (EC 5.3.1.1). Genes: tpiA (BG910_03355, A0A220S4Q3)
  D-glyceraldehyde 3-phosphate = dihydroxyacetone phosphate [RHEA:18585]

Sub-pathway: pyruvate from D-glyceraldehyde 3-phosphate
Step 2 of 5: phosphoglycerate kinase (EC 2.7.2.3). Genes: pgk (BG910_05610, A0A220S270)
  (2R)-3-phosphoglycerate + ATP = (2R)-3-phospho-glyceroyl phosphate + ADP [RHEA:14801]
Step 3 of 5: phosphoglycerate mutase (2,3-diphosphoglycerate-dependent) (EC 5.4.2.11); phosphoglycerate mutase (2,3-diphosphoglycerate-independent) (EC 5.4.2.12). Genes: gpmA (BG910_06700, A0A220S237)
  (2R)-2-phosphoglycerate = (2R)-3-phosphoglycerate [RHEA:15901]
Step 4 of 5: phosphopyruvate hydratase (EC 4.2.1.11). Genes: eno (BG910_02230, A0A220RZR0)
  (2R)-2-phosphoglycerate = phosphoenolpyruvate + H2O [RHEA:10164]
Step 5 of 5: pyruvate kinase (EC 2.7.1.40). Genes: pyk (BG910_06110, A0A220S1L2)
  pyruvate + ATP = phosphoenolpyruvate + ADP + H(+) [RHEA:18157]
